Organism: Amblyomma maculatum. Proteins placed by automatic annotation (unreviewed entries).

Sub-pathway: 5,6,7,8-tetrahydrofolate from 7,8-dihydrofolate
Step 1 of 1: dihydrofolate reductase (EC 1.5.1.3). Genes: G3MHL1
  (6S)-5,6,7,8-tetrahydrofolate + NADP(+) = 7,8-dihydrofolate + NADPH + H(+) [RHEA:15009]

Pathway: tetrahydrofolate biosynthesis (cofactor biosynthesis) in Amblyomma maculatum.
